Exchange and demand reactions in Chlorobium chlorochromatii CaD3
Subsystem of EMBL GEMs Chlorobium chlorochromatii CaD3, a genome-scale metabolic model of Chlorobium chlorochromatii CaD3. It holds 118 reactions.

Boundary reactions, extracellular space, both ways: (S)-Propane-1,2-diol; H2O; H+; 2-Phosphoglycolate; L-Leucine; 3'-AMP; 4-Hydroxybenzoate; Chloride; 5-Methylthio-D-ribose; 4-Aminobutanoate; Acetaldehyde; Acetate; Phosphate; Ammonium; 2-Oxoglutarate; D-Alanyl-D-alanine; L-Asparagine; D-Alanine; L-Arginine; Cys-Gly; Maltotriose; N-Acetyl-D-glucosamine(anhydrous)N-Acetylmuramic acid; D Arabinose; Fe3+; Potassium; L-Proline; Methanol; Butyrate (n-C4:0); Benzoate; Calcium; N,N'-diacetylchitobiose; Citrate; Magnesium; Mn2+; Co2+; Zinc; Formate; Oxalate; CO2; Cu2+; O2; L-Glutamate; Decanoate (n-C10:0); Dodecanoate (n-C12:0); D-Serine; Phosphoethanolamine KDO(2)-lipid (A); Hexadecanoate (n-C16:0); Hexadecenoate (n-C16:1); Octadecanoate (n-C18:0); Octadecenoate (n-C18:1); Tetradecanoate (n-C14:0); Ethanolamine; Ethanol; H2; Fe2+; Enterochelin; Fe-enterobactin; D-Fructose; Sn-Glycero-3-phosphoethanolamine; Galactitol; D-Glucuronate; Glycerol 3-phosphate; Glycerol; 3-hydroxy tetradecanoate (n-C14:0); 4-Amino-4-deoxy-L-arabinose modified core oligosaccharide lipid A (G. metallireducens, variant 1); 4-Amino-4-deoxy-L-arabinose modified core oligosaccharide lipid B (G. metallireducens, variant 1); 4-Amino-4-deoxy-L-arabinose modified core oligosaccharide lipid A (G. metallireducens, variant 2); Guanine; Hydrogen sulfide; Protoheme; Hypoxanthine; L-Isoleucine; Indole; Myo-Inositol; KDO(2)-lipid IV(A); KDO(2)-lipid IV(B); KDO(2)-lipid (A); KDO(2)-lipid (B); L-Lactate; Two linked disacharide pentapeptide murein units (uncrosslinked, middle of chain); Two disacharide linked murein units, pentapeptide crosslinked tetrapeptide (A2pm->D-ala) (middle of chain); Three disacharide linked murein units (pentapeptide crosslinked tetrapeptide (A2pm->D-ala) tetrapeptide corsslinked tetrapeptide (A2pm->D-ala)) (middle of chain); Two disacharide linked murein units, tetrapeptide corsslinked tetrapeptide (A2pm->D-ala) (middle of chain); Three disacharide linked murein units (tetrapeptide crosslinked tetrapeptide (A2pm->D-ala) & tetrapeptide corsslinked tetrapeptide (A2pm->D-ala)) (middle of chain); Two linked disacharide pentapeptide and tetrapeptide murein units (uncrosslinked, middle of chain); Two linked disacharide tetrapeptide murein units (uncrosslinked, middle of chain); Two linked disacharide tetrapeptide and tripeptide murein units (uncrosslinked, middle of chain); Two linked disacharide pentapeptide and tripeptide murein units (uncrosslinked, middle of chain); Melibiose; Molybdate; Methanesulfonate; Nicotinate; Nitrite; Nitrate; Nitric oxide; Undecaprenyl diphosphate galactose-rhamnose-mannose-abequose-acetyl; Octanoate (n-C8:0); Palatinose; Propionate (n-C3:0); Pyruvate; Sulfate; Raffinose; Ribitol; Spermidine; D-Ribose; Shikimate; Sulfur; Thymine; Trimethylamine; Trimethylamine N-oxide; Toluene; Tetradecenoate (n-C14:1); Xanthine.
Boundary reactions, cytosol, leaves the system: P-Cresol; 5'-deoxyribose; Lipoate (protein bound); Molybdate; Siroheme.